IMP biosynthesis via de novo pathway in Ochrobactrum soli

Class: Purine metabolism. Proteins placed by automatic annotation (unreviewed entries).

Sub-pathway: IMP from 5-formamido-1-(5-phospho-D-ribosyl)imidazole-4-carboxamide
Step 1 of 1: IMP cyclohydrolase (EC 3.5.4.10); phosphoribosylaminoimidazolecarboxamide formyltransferase (EC 2.1.2.3). Genes: purH (HKX02_17635, A0A849KR01)
  IMP + H2O = 5-formamido-1-(5-phospho-D-ribosyl)imidazole-4-carboxamide [RHEA:18445]
  (6R)-10-formyltetrahydrofolate + 5-amino-1-(5-phospho-beta-D-ribosyl)imidazole-4-carboxamide = 5-formamido-1-(5-phospho-D-ribosyl)imidazole-4-carboxamide + (6S)-5,6,7,8-tetrahydrofolate [RHEA:22192]

Sub-pathway: N(1)-(5-phospho-D-ribosyl)glycinamide from 5-phospho-alpha-D-ribose 1-diphosphate
Step 1 of 2: amidophosphoribosyltransferase (EC 2.4.2.14). Genes: purF (HKX02_00185, A0A849KE05)
  5-phospho-beta-D-ribosylamine + L-glutamate + diphosphate = 5-phospho-alpha-D-ribose 1-diphosphate + L-glutamine + H2O [RHEA:14905]
Step 2 of 2: phosphoribosylamine--glycine ligase (EC 6.3.4.13). Genes: purD (HKX02_00345, A0A849KB93)
  5-phospho-beta-D-ribosylamine + glycine + ATP = N(1)-(5-phospho-beta-D-ribosyl)glycinamide + ADP + phosphate + H(+) [RHEA:17453]

Sub-pathway: N(2)-formyl-N(1)-(5-phospho-D-ribosyl)glycinamide from N(1)-(5-phospho-D-ribosyl)glycinamide (10-formyl THF route)
Step 1 of 1: phosphoribosylglycinamide formyltransferase 1 (EC 2.1.2.2). Genes: purN (HKX02_19780, A0A849KXU9)
  N(1)-(5-phospho-beta-D-ribosyl)glycinamide + (6R)-10-formyltetrahydrofolate = N(2)-formyl-N(1)-(5-phospho-beta-D-ribosyl)glycinamide + (6S)-5,6,7,8-tetrahydrofolate + H(+) [RHEA:15053]

Sub-pathway: 5-amino-1-(5-phospho-D-ribosyl)imidazole from N(2)-formyl-N(1)-(5-phospho-D-ribosyl)glycinamide
Step 1 of 2: phosphoribosylformylglycinamidine synthase (EC 6.3.5.3). Genes: purS (HKX02_08335, A0A2P9HLY6), purL (HKX02_08300, A0A849KNV0)
  N(2)-formyl-N(1)-(5-phospho-beta-D-ribosyl)glycinamide + L-glutamine + ATP + H2O = 2-formamido-N(1)-(5-O-phospho-beta-D-ribosyl)acetamidine + L-glutamate + ADP + phosphate + H(+) [RHEA:17129]
Step 1 of 2: phosphoribosylformylglycinamidine synthase (EC 6.3.5.3); glutaminase (EC 3.5.1.2). Genes: purQ (HKX02_08330, A0A849KFA4)
  N(2)-formyl-N(1)-(5-phospho-beta-D-ribosyl)glycinamide + L-glutamine + ATP + H2O = 2-formamido-N(1)-(5-O-phospho-beta-D-ribosyl)acetamidine + L-glutamate + ADP + phosphate + H(+) [RHEA:17129]
  L-glutamine + H2O = L-glutamate + NH4(+) [RHEA:15889]
Step 2 of 2: phosphoribosylformylglycinamidine cyclo-ligase (EC 6.3.3.1). Genes: purM (HKX02_19775, A0A849KKY3)
  2-formamido-N(1)-(5-O-phospho-beta-D-ribosyl)acetamidine + ATP = 5-amino-1-(5-phospho-beta-D-ribosyl)imidazole + ADP + phosphate + H(+) [RHEA:23032]

Sub-pathway: 5-amino-1-(5-phospho-D-ribosyl)imidazole-4-carboxylate from 5-amino-1-(5-phospho-D-ribosyl)imidazole (N5-CAIR route)
Step 1 of 2: 5-(carboxyamino)imidazole ribonucleotide synthase (EC 6.3.4.18). Genes: purK (HKX02_18045, A0A849KTQ0)
  5-amino-1-(5-phospho-beta-D-ribosyl)imidazole + hydrogencarbonate + ATP = 5-carboxyamino-1-(5-phospho-D-ribosyl)imidazole + ADP + phosphate + 2 H(+) [RHEA:19317]
Step 2 of 2: 5-(carboxyamino)imidazole ribonucleotide mutase (EC 5.4.99.18). Genes: purE (HKX02_18050, A0A2P9HQE0)
  5-carboxyamino-1-(5-phospho-D-ribosyl)imidazole + H(+) = 5-amino-1-(5-phospho-D-ribosyl)imidazole-4-carboxylate [RHEA:13193]

Sub-pathway: 5-amino-1-(5-phospho-D-ribosyl)imidazole-4-carboxamide from 5-amino-1-(5-phospho-D-ribosyl)imidazole-4-carboxylate
Step 1 of 2: phosphoribosylaminoimidazolesuccinocarboxamide synthase (EC 6.3.2.6). Genes: purC (HKX02_08340, A0A2P9HLZ7)
  5-amino-1-(5-phospho-D-ribosyl)imidazole-4-carboxylate + L-aspartate + ATP = (2S)-2-[5-amino-1-(5-phospho-beta-D-ribosyl)imidazole-4-carboxamido]succinate + ADP + phosphate + 2 H(+) [RHEA:22628]
Step 2 of 2: adenylosuccinate lyase (EC 4.3.2.2). Genes: HKX02_08365 (A0A2P9HLZ4)
  N(6)-(1,2-dicarboxyethyl)-AMP = fumarate + AMP [RHEA:16853]
  (2S)-2-[5-amino-1-(5-phospho-beta-D-ribosyl)imidazole-4-carboxamido]succinate = 5-amino-1-(5-phospho-beta-D-ribosyl)imidazole-4-carboxamide + fumarate [RHEA:23920]

Sub-pathway: formate from 10-formyl-5,6,7,8-tetrahydrofolate
Step 1 of 1: formyltetrahydrofolate deformylase (EC 3.5.1.10). Genes: purU (HKX02_15780, A0A849KVS1)
  (6R)-10-formyltetrahydrofolate + H2O = (6S)-5,6,7,8-tetrahydrofolate + formate + H(+) [RHEA:19833]
